EMBL GEMs Streptomyces griseofuscus NRRL B 5429: TCA cycle
Organism: Streptomyces griseofuscus NRRL B 5429
3 reactions and 7 genes.
The model file names no subsystems; reactions are grouped by the subsystem or pathway that their identifiers have in BiGG, VMH, KEGG or MetaCyc, so a group may be only a fragment of its pathway.

1. Pyruvate carboxylase, EC 6.4.1.1
   ATP + Bicarbonate + Pyruvate → ADP + H+ + Oxaloacetate + Phosphate  (cytosol)
   Genes: HEP81_RS02855 [WP_037652673_1] or WP_037654368.1 or HEP81_RS08420 [WP_037659786_1] or HEP81_RS08595 [WP_078967555_1]

2. Pyruvate dehydrogenase (dihydrolipoamide dehydrogenase) reversible, EC 1.8.1.4
   NAD+ + Dihydrolipoamide → H+ + NADH + Lipoamide  (cytosol)
   Genes: lpdA [WP_037659748_1] or (HEP81_RS15145 [WP_037656125_1] and HEP81_RS04240 [WP_037656992_1])

3. Oxoglutarate dehydrogenase (lipoamide), EC 1.2.4.2
   2-Oxoglutarate + H+ + Lipoamide ⇌ CO2 + S Succinyldihydrolipoamide  (cytosol)

Genes: HEP81_RS02855, WP_037654368.1, HEP81_RS08420, HEP81_RS08595, lpdA, HEP81_RS15145, HEP81_RS04240